One subsystem of EMBL GEMs Mycobacterium gilvum Spyr1, a genome-scale metabolic model of Mycobacterium gilvum Spyr1: 3 reactions and 9 genes.
The model file names no subsystems; reactions are grouped by the subsystem or pathway that their identifiers have in BiGG, VMH, KEGG or MetaCyc, so a group may be only a fragment of its pathway.

1. Acyl-CoA dehydrogenase (butanoyl-CoA), EC 1.3.99.2
   Crotonoyl-CoA + H+ + NADH => Butanoyl-CoA + NAD+  (cytosol)
   Genes: WP_011893434.1 or WP_011895390.1 or WP_011895773.1 or WP_013472501.1

2. Acyl-CoA dehydrogenase (hexanoyl-CoA), EC 1.3.1.44
   H+ + Trans-Hex-2-enoyl-CoA + NADH => Hexanoyl-CoA (n-C6:0CoA) + NAD+  (cytosol)
   Genes: WP_011895390.1 or WP_011895773.1 or WP_013472501.1

3. Fatty acid  CoA ligase  tetradecanoate
   ATP + CoA + Tetradecanoate (n-C14:0) => AMP + Diphosphate + Tetradecanoyl-CoA (n-C14:0CoA)  (cytosol)
   Genes: WP_011895094.1 or WP_013470885.1 or WP_013472250.1 or WP_013472625.1 or WP_081460697.1

Subsystem: Fatty Acid Degradation